Organism: Manihot esculenta
Source: MapMan bin assignment (MapMan store resource 540)

Pentakisphosphate (2):
- LOC110606531 (inositol-pentakisphosphate 2-kinase)
- LOC110615744 (inositol-pentakisphosphate 2-kinase)

Polyphosphate multikinase (2):
- LOC110631399 (inositol polyphosphate multikinase alpha)
- LOC110616457 (inositol polyphosphate multikinase alpha)

Polyphosphate (4):
- LOC110606551 (inositol-tetrakisphosphate 1-kinase 3)
- LOC110615946 (inositol-tetrakisphosphate 1-kinase 3)
- LOC110619522 (inositol-tetrakisphosphate 1-kinase 3)
- LOC110620064 (inositol-tetrakisphosphate 1-kinase 1)

Trisphosphate (1):
- LOC110613245 (inositol 1,3,4-trisphosphate 5/6-kinase 4)

Bifunctional pyrophosphate phosphatase (1):
LOC110601617

MapMan bin: Multi-process regulation > phosphatidylinositol and inositol phosphate system > biosynthesis > inositol phosphate kinase activities
Identifier: 27.6.1.5
Parent bin: Multi-process regulation > phosphatidylinositol and inositol phosphate system > biosynthesis
Child terms with annotated genes: Multi-process regulation > phosphatidylinositol and inositol phosphate system > biosynthesis > inositol phosphate kinase activities > inositol pentakisphosphate kinase (IPK1) (2); Multi-process regulation > phosphatidylinositol and inositol phosphate system > biosynthesis > inositol phosphate kinase activities > inositol polyphosphate multikinase (IPK2) (2); Multi-process regulation > phosphatidylinositol and inositol phosphate system > biosynthesis > inositol phosphate kinase activities > inositol polyphosphate kinase (ITPK) (4); Multi-process regulation > phosphatidylinositol and inositol phosphate system > biosynthesis > inositol phosphate kinase activities > inositol trisphosphate kinase (ITPK4) (1); Multi-process regulation > phosphatidylinositol and inositol phosphate system > biosynthesis > inositol phosphate kinase activities > bifunctional inositol pyrophosphate kinase and phosphatase (VIP) (1)
